Glycolysis / Gluconeogenesis - Corynebacterium bovis
KEGG pathway cbov00010
Organism: Corynebacterium bovis (Prokaryotes > Bacteria > Actinomycetota > Corynebacterium)
Projected from a reference pathway through KEGG orthologs, so not all of it need apply to this organism.
Only part of this genome's gene assignments is listed here.
Class: Metabolism > Carbohydrate metabolism

[Glycolysis (Embden-Meyerhof pathway), glucose => pyruvate (module M00001, complete in this genome)]
(1) alpha-D-Glucose => alpha-D-Glucose 6-phosphate. ATP + alpha-D-Glucose <=> ADP + alpha-D-Glucose 6-phosphate (R01786, EC 2.7.1.2). Catalysed by glucokinase: glkA (CBOVI_06755). Alternatively: Polyphosphate + alpha-D-Glucose <=> Polyphosphate + alpha-D-Glucose 6-phosphate (R02189, EC 2.7.1.63). Catalysed by polyphosphate glucokinase: ppgK (CBOVI_04965).
(2) alpha-D-Glucose 6-phosphate <=> D-Fructose 6-phosphate (R13199, EC 5.3.1.9). Catalysed by glucose-6-phosphate isomerase: pgi (CBOVI_08070).
(3) D-Fructose 6-phosphate => D-Fructose 1,6-bisphosphate. ATP + D-Fructose 6-phosphate <=> ADP + D-Fructose 1,6-bisphosphate (R00756, EC 2.7.1.11). Catalysed by ATP-dependent phosphofructokinase / diphosphate-dependent phosphofructokinase: pfkA (CBOVI_04095).
(4) D-Fructose 1,6-bisphosphate <=> Glycerone phosphate + D-Glyceraldehyde 3-phosphate (R01068, EC 4.1.2.13). Catalysed by fructose-bisphosphate aldolase, class II: fba (CBOVI_09330).
(5) Glycerone phosphate <=> D-Glyceraldehyde 3-phosphate. D-Glyceraldehyde 3-phosphate <=> Glycerone phosphate (R01015, EC 5.3.1.1). Catalysed by triosephosphate isomerase (TIM): tpiA (CBOVI_05470).
(6) D-Glyceraldehyde 3-phosphate <=> 3-Phospho-D-glyceroyl phosphate. D-Glyceraldehyde 3-phosphate + Orthophosphate + NAD+ <=> 3-Phospho-D-glyceroyl phosphate + NADH + H+ (R01061, EC 1.2.1.12). Catalysed by glyceraldehyde 3-phosphate dehydrogenase (phosphorylating): gap (CBOVI_05460).
(7) 3-Phospho-D-glyceroyl phosphate <=> 3-Phospho-D-glycerate. ATP + 3-Phospho-D-glycerate <=> ADP + 3-Phospho-D-glyceroyl phosphate (R01512, EC 2.7.2.3). Catalysed by phosphoglycerate kinase: pgk (CBOVI_05465).
(8) 3-Phospho-D-glycerate <=> 2-Phospho-D-glycerate. 2-Phospho-D-glycerate <=> 3-Phospho-D-glycerate (R01518, EC 5.4.2.11). Catalysed by 2,3-bisphosphoglycerate-dependent phosphoglycerate mutase: gpmA (CBOVI_01475).
(9) 2-Phospho-D-glycerate <=> Phosphoenolpyruvate. 2-Phospho-D-glycerate <=> Phosphoenolpyruvate + H2O (R00658, EC 4.2.1.11). Catalysed by enolase 1/2/3: eno (CBOVI_03380).
(10) Phosphoenolpyruvate => Pyruvate. ATP + Pyruvate <=> ADP + Phosphoenolpyruvate (R00200, EC 2.7.1.40). Catalysed by pyruvate kinase: pyk (CBOVI_06390).

[Gluconeogenesis, oxaloacetate => fructose-6P (module M00003, complete in this genome)]
(1) Oxaloacetate => Phosphoenolpyruvate. GTP + Oxaloacetate <=> GDP + Phosphoenolpyruvate + CO2 (R00431, EC 4.1.1.32). Catalysed by phosphoenolpyruvate carboxykinase (GTP): pckG (CBOVI_09660). Alternatively: ITP + Oxaloacetate <=> IDP + Phosphoenolpyruvate + CO2 (R00726, EC 4.1.1.32). Catalysed by phosphoenolpyruvate carboxykinase (GTP): pckG.
(2) Phosphoenolpyruvate <=> 2-Phospho-D-glycerate. Reaction R00658 (eno), as in step 9 of module M00001.
(3) 2-Phospho-D-glycerate <=> 3-Phospho-D-glycerate. Reaction R01518 (gpmA), as in step 8 of module M00001.
(4) 3-Phospho-D-glycerate <=> 3-Phospho-D-glyceroyl phosphate. Reaction R01512 (pgk), as in step 7 of module M00001.
(5) 3-Phospho-D-glyceroyl phosphate <=> D-Glyceraldehyde 3-phosphate. Reaction R01061 (gap), as in step 6 of module M00001.
(6) D-Glyceraldehyde 3-phosphate <=> Glycerone phosphate. Reaction R01015 (tpiA), as in step 5 of module M00001.
(7) Glycerone phosphate + D-Glyceraldehyde 3-phosphate <=> D-Fructose 1,6-bisphosphate. Reaction R01068 (fba), as in step 4 of module M00001.
(8) D-Fructose 1,6-bisphosphate => D-Fructose 6-phosphate. D-Fructose 1,6-bisphosphate + H2O <=> D-Fructose 6-phosphate + Orthophosphate (R00762, EC 3.1.3.11). Catalysed by fructose-1,6-bisphosphatase II: glpX (CBOVI_03560).

[Pyruvate oxidation, pyruvate => acetyl-CoA (module M00307, complete in this genome)]
(1) Pyruvate + Thiamin diphosphate => 2-(alpha-Hydroxyethyl)thiamine diphosphate. Pyruvate + Thiamin diphosphate <=> 2-(alpha-Hydroxyethyl)thiamine diphosphate + CO2 (R00014, EC 1.2.4.1). Catalysed by pyruvate dehydrogenase E1 component: aceE (CBOVI_07050).
(2) 2-(alpha-Hydroxyethyl)thiamine diphosphate + Enzyme N6-(lipoyl)lysine <=> [Dihydrolipoyllysine-residue acetyltransferase] S-acetyldihydrolipoyllysine + Thiamin diphosphate (R03270, EC 1.2.4.1). Catalysed by pyruvate dehydrogenase E1 component: aceE.
(3) [Dihydrolipoyllysine-residue acetyltransferase] S-acetyldihydrolipoyllysine <=> Acetyl-CoA + Enzyme N6-(dihydrolipoyl)lysine. Acetyl-CoA + Enzyme N6-(dihydrolipoyl)lysine <=> CoA + [Dihydrolipoyllysine-residue acetyltransferase] S-acetyldihydrolipoyllysine (R02569, EC 2.3.1.12). Catalysed by pyruvate dehydrogenase E2 component (dihydrolipoyllysine-residue acetyltransferase): dlaT (CBOVI_06855).
Alternative to steps 1-3: Pyruvate => Acetyl-CoA. Pyruvate + CoA + NAD+ <=> Acetyl-CoA + CO2 + NADH + H+ (R00209, EC 1.2.1.104). Catalysed by pyruvate dehydrogenase E1 component: aceE; dihydrolipoyl dehydrogenase: lpd (CBOVI_01390); pyruvate dehydrogenase E2 component (dihydrolipoyllysine-residue acetyltransferase): dlaT.
(4) Enzyme N6-(dihydrolipoyl)lysine <=> Enzyme N6-(lipoyl)lysine. Enzyme N6-(dihydrolipoyl)lysine + NAD+ <=> Enzyme N6-(lipoyl)lysine + NADH + H+ (R07618, EC 1.8.1.4). Catalysed by dihydrolipoyl dehydrogenase: lpd.

[Further reactions]
alpha-D-Glucose <=> beta-D-Glucose (R01602, EC 5.1.3.3). Catalysed by aldose 1-epimerase: galM (CBOVI_06185).
beta-D-Glucose => beta-D-Glucose 6-phosphate. ATP + beta-D-Glucose <=> ADP + beta-D-Glucose 6-phosphate (R01600, EC 2.7.1.2). Catalysed by glucokinase: glkA.
beta-D-Glucose => beta-D-Glucose 6-phosphate. Polyphosphate + beta-D-Glucose <=> Polyphosphate + beta-D-Glucose 6-phosphate (R02187, EC 2.7.1.63). Catalysed by polyphosphate glucokinase: ppgK.
alpha-D-Glucose 6-phosphate <=> beta-D-Glucose 6-phosphate (R02739, EC 5.3.1.9). Catalysed by glucose-6-phosphate isomerase: pgi.
alpha-D-Glucose 6-phosphate <=> beta-D-Fructose 6-phosphate (R02740, EC 5.3.1.9). Catalysed by glucose-6-phosphate isomerase: pgi.
D-Fructose 6-phosphate <=> D-Fructose 1,6-bisphosphate. Diphosphate + D-Fructose 6-phosphate <=> Orthophosphate + D-Fructose 1,6-bisphosphate (R00764, EC 2.7.1.90). Catalysed by ATP-dependent phosphofructokinase / diphosphate-dependent phosphofructokinase: pfkA.
(S)-Lactate <=> Pyruvate. (S)-Lactate + NAD+ <=> Pyruvate + NADH + H+ (R00703, EC 1.1.1.27). Catalysed by L-lactate dehydrogenase: ldhA (CBOVI_09910).
Ethanol <=> Acetaldehyde. Ethanol + NADP+ <=> Acetaldehyde + NADPH + H+ (R00746, EC 1.1.1.2). Catalysed by alcohol dehydrogenase (NADP+): adhC2 (CBOVI_10335).
D-Glucose 1-phosphate <=> alpha-D-Glucose 6-phosphate (R00959, EC 5.4.2.2). Catalysed by phosphoglucomutase: pgm (CBOVI_08005).
D-Glucose => alpha-D-Glucose 6-phosphate. Protein N(pi)-phospho-L-histidine + D-Glucose <=> Protein histidine + alpha-D-Glucose 6-phosphate (R02738, EC 2.7.1.199). Catalysed by sugar PTS system EIIA component: crr (CBOVI_09385).
Salicin => Salicin 6-phosphate. Protein N(pi)-phospho-L-histidine + Salicin <=> Protein histidine + Salicin 6-phosphate (R04394, EC 2.7.1.-). Catalysed by sugar PTS system EIIA component: crr.
Arbutin => Arbutin 6-phosphate. Protein N(pi)-phospho-L-histidine + Arbutin <=> Protein histidine + Arbutin 6-phosphate (R05132, EC 2.7.1.-). Catalysed by sugar PTS system EIIA component: crr.

[Modules complete in this genome]
Glycolysis, core module involving three-carbon compounds (M00002)
Gluconeogenesis, oxaloacetate => fructose-6P (M00003)
Glycolysis (Embden-Meyerhof pathway), glucose => pyruvate (M00001)
Pyruvate oxidation, pyruvate => acetyl-CoA (M00307)
